Monobactam biosynthesis - Planococcus daihaiensis
KEGG pathway pdai00261
Organism: Planococcus daihaiensis (Prokaryotes > Bacteria > Bacilli > Planococcus)
The steps and any description are KEGG's general ones. This genome's genes are matched to them by orthology.
Only part of this genome's gene assignments is listed here.
Class: Metabolism > Biosynthesis of other secondary metabolites

Reactions:
(2S,4S)-4-Hydroxy-2,3,4,5-tetrahydrodipicolinate => 2,3,4,5-Tetrahydrodipicolinate. 2,3,4,5-Tetrahydrodipicolinate + NAD+ + H2O <=> (2S,4S)-4-Hydroxy-2,3,4,5-tetrahydrodipicolinate + NADH + H+ (R04198, EC 1.17.1.8). Catalysed by 4-hydroxy-tetrahydrodipicolinate reductase: dapB (DHX103_00910).
(2S,4S)-4-Hydroxy-2,3,4,5-tetrahydrodipicolinate => 2,3,4,5-Tetrahydrodipicolinate. 2,3,4,5-Tetrahydrodipicolinate + NADP+ + H2O <=> (2S,4S)-4-Hydroxy-2,3,4,5-tetrahydrodipicolinate + NADPH + H+ (R04199, EC 1.17.1.8). Catalysed by 4-hydroxy-tetrahydrodipicolinate reductase: dapB.
